A KEGG organism pathway
Organism: Paraconexibacter antarcticus (Prokaryotes > Bacteria > Actinomycetota > Paraconexibacter)
Genes are placed on KEGG's reference pathway by orthology. The organism may not use every step.

Reaction sequence 1
1. beta-D-Glucose 6-phosphate => D-Glucono-1,5-lactone 6-phosphate. beta-D-Glucose 6-phosphate + NADP+ <=> D-Glucono-1,5-lactone 6-phosphate + NADPH + H+ (R02736, EC 1.1.1.363, 1.1.1.49). Catalysed by glucose-6-phosphate 1-dehydrogenase: zwf (NBH00_09530). Alternatively: beta-D-Glucose 6-phosphate + NAD+ <=> D-Glucono-1,5-lactone 6-phosphate + NADH + H+ (R10907, EC 1.1.1.363). Catalysed by glucose-6-phosphate 1-dehydrogenase: zwf.
2. D-Glucono-1,5-lactone 6-phosphate => 6-Phospho-D-gluconate. D-Glucono-1,5-lactone 6-phosphate + H2O <=> 6-Phospho-D-gluconate (R02035, EC 3.1.1.31). Catalysed by 6-phosphogluconolactonase: pgl (NBH00_09450).
3. 6-Phospho-D-gluconate => D-Ribulose 5-phosphate. 6-Phospho-D-gluconate + NADP+ <=> D-Ribulose 5-phosphate + CO2 + NADPH + H+ (R01528, EC 1.1.1.44). Catalysed by 6-phosphogluconate dehydrogenase: gnd (NBH00_09535). Alternatively: 6-Phospho-D-gluconate + NAD+ <=> D-Ribulose 5-phosphate + CO2 + NADH + H+ (R10221, EC 1.1.1.343). Catalysed by 6-phosphogluconate dehydrogenase: gnd.
4. D-Ribulose 5-phosphate <=> D-Xylulose 5-phosphate (R01529, EC 5.1.3.1). Catalysed by ribulose-phosphate 3-epimerase: rpe (NBH00_17400).
5. From the product of step 3: D-Ribulose 5-phosphate <=> D-Ribose 5-phosphate. D-Ribose 5-phosphate <=> D-Ribulose 5-phosphate (R01056, EC 5.3.1.6). Catalysed by ribose 5-phosphate isomerase B: NBH00_15080, rpiB (NBH00_06325), NBH00_09550.
6. D-Ribose 5-phosphate + D-Xylulose 5-phosphate <=> Sedoheptulose 7-phosphate + D-Glyceraldehyde 3-phosphate. Sedoheptulose 7-phosphate + D-Glyceraldehyde 3-phosphate <=> D-Ribose 5-phosphate + D-Xylulose 5-phosphate (R01641, EC 2.2.1.1). Catalysed by transketolase: tkt (NBH00_00635).
7. Sedoheptulose 7-phosphate + D-Glyceraldehyde 3-phosphate <=> D-Erythrose 4-phosphate + D-Fructose 6-phosphate (R08575, EC 2.2.1.2). Catalysed by transaldolase: tal (NBH00_09545).
8. D-Erythrose 4-phosphate + D-Xylulose 5-phosphate <=> D-Fructose 6-phosphate + D-Glyceraldehyde 3-phosphate. D-Fructose 6-phosphate + D-Glyceraldehyde 3-phosphate <=> D-Erythrose 4-phosphate + D-Xylulose 5-phosphate (R01067, EC 2.2.1.1). Catalysed by transketolase: tkt.
9. D-Fructose 6-phosphate <=> alpha-D-Glucose 6-phosphate. alpha-D-Glucose 6-phosphate <=> D-Fructose 6-phosphate (R13199, EC 5.3.1.9). Catalysed by glucose-6-phosphate isomerase: NBH00_09540; glucose/mannose-6-phosphate isomerase: NBH00_06440.
10. alpha-D-Glucose 6-phosphate <=> beta-D-Glucose 6-phosphate (R02739, EC 5.3.1.9). Catalysed by glucose-6-phosphate isomerase: NBH00_09540; glucose/mannose-6-phosphate isomerase: NBH00_06440.

Further reactions
  D-Fructose 6-phosphate => D-Fructose 1,6-bisphosphate. ATP + D-Fructose 6-phosphate <=> ADP + D-Fructose 1,6-bisphosphate (R00756, EC 2.7.1.11). Catalysed by ATP-dependent phosphofructokinase / diphosphate-dependent phosphofructokinase: NBH00_05845.
  D-Fructose 1,6-bisphosphate <=> D-Glyceraldehyde 3-phosphate. D-Fructose 1,6-bisphosphate <=> Glycerone phosphate + D-Glyceraldehyde 3-phosphate (R01068, EC 4.1.2.13). Catalysed by fructose-bisphosphate aldolase, class I: NBH00_18925.
  D-Ribose 5-phosphate <=> 5-Phospho-alpha-D-ribose 1-diphosphate. ATP + D-Ribose 5-phosphate <=> AMP + 5-Phospho-alpha-D-ribose 1-diphosphate (R01049, EC 2.7.6.1). Catalysed by ribose-phosphate pyrophosphokinase: NBH00_19075.
  D-Fructose 6-phosphate <=> D-Fructose 1,6-bisphosphate. Diphosphate + D-Fructose 6-phosphate <=> Orthophosphate + D-Fructose 1,6-bisphosphate (R00764, EC 2.7.1.90). Catalysed by ATP-dependent phosphofructokinase / diphosphate-dependent phosphofructokinase: NBH00_05845.
  D-Fructose 1,6-bisphosphate => D-Fructose 6-phosphate. D-Fructose 1,6-bisphosphate + H2O <=> D-Fructose 6-phosphate + Orthophosphate (R00762, EC 3.1.3.11). Catalysed by fructose-1,6-bisphosphatase II: glpX (NBH00_09590).
  alpha-D-Glucose 6-phosphate <=> beta-D-Fructose 6-phosphate (R02740, EC 5.3.1.9). Catalysed by glucose-6-phosphate isomerase: NBH00_09540; glucose/mannose-6-phosphate isomerase: NBH00_06440.
  alpha-D-Ribose 1-phosphate <=> D-Ribose 5-phosphate (R01057, EC 5.4.2.7). Catalysed by phosphopentomutase: NBH00_14580.
  2-Deoxy-D-ribose 1-phosphate <=> 2-Deoxy-D-ribose 5-phosphate (R02749, EC 5.4.2.7). Catalysed by phosphopentomutase: NBH00_14580.
  2-Deoxy-D-ribose 5-phosphate <=> D-Glyceraldehyde 3-phosphate. 2-Deoxy-D-ribose 5-phosphate <=> D-Glyceraldehyde 3-phosphate + Acetaldehyde (R01066, EC 4.1.2.4). Catalysed by deoxyribose-phosphate aldolase: deoC (NBH00_06220).

This pathway is Pentose phosphate pathway - Paraconexibacter antarcticus.
KEGG pathway parn00030
Class: Metabolism > Carbohydrate metabolism

Modules complete in this genome
  Pentose phosphate pathway (Pentose phosphate cycle) (M00004)
  PRPP biosynthesis, ribose-5P => PRPP (M00005)
  Pentose phosphate pathway, oxidative phase, glucose-6P => ribulose-5P (M00006)
  Pentose phosphate pathway, non-oxidative phase, fructose-6P => ribose-5P (M00007)
